A KEGG organism pathway
Organism: Saimiri boliviensis boliviensis (Bolivian squirrel monkey) (Eukaryotes > Animals > Mammals > Primates)
The steps and any description are KEGG's general ones. This genome's genes are matched to them by orthology.

Interactions and regulation (reference wiring, genes placed by orthology):
* EGF activates EGFR.
* EGFR activates PLCG1/PLCG2, STAT5B/101049987 [STAT5A], CRK/CRKL and SHC1 group (SHC1, SHC2, SHC3, SHC4, 101047748 [SHC1]) by phosphorylation.
* EGFR activates SRC and GRB2.
* PLCG1/PLCG2 is linked to CAMK2G group (CAMK2G, CAMK2D, CAMK2A, CAMK2B, 101041781 [CAMK2]) via D-myo-Inositol 1,4,5-trisphosphate.
* PLCG1/PLCG2 is linked to PRKCA/PRKCB/PRKCG via Diacylglycerol.
* SRC activates PTK2 by phosphorylation.
* CRK/CRKL activates ABL1/ABL2.
* SHC1 group activates GRB2.
* GRB2 activates SOS1/SOS2.
* SOS1/SOS2 activates HRAS/KRAS/NRAS.
* HRAS/KRAS/NRAS activates BRAF/RAF1/ARAF.
* BRAF/RAF1/ARAF activates MAP2K1/MAP2K2 by phosphorylation.
* MAP2K1/MAP2K2 activates MAPK3/MAPK1 by phosphorylation.
* MAPK3/MAPK1 activates MYC and ELK1 by phosphorylation.
* GRB2 activates GAB1.
* GAB1 activates PIK3CB group (PIK3CB, PIK3CA, PIK3CD, PIK3R1, PIK3R2, PIK3R3).
* PIK3CB group is linked to AKT1/AKT2/AKT3 via Phosphatidylinositol-3,4,5-trisphosphate.
* AKT1/AKT2/AKT3 activates MTOR by phosphorylation.
* AKT1/AKT2/AKT3 inhibits BAD, GSK3B, CDKN1B and CDKN1A by phosphorylation.
* MTOR activates RPS6KB2/RPS6KB1 by phosphorylation.
* MTOR inhibits EIF4EBP1/101030055 [EIF4EBP1] by phosphorylation.
* EGFR activates PLCG1/PLCG2, CBL/CBLB, STAT5B/101049987 [STAT5A] and CRK/CRKL by phosphorylation.
* EGFR activates SRC and GRB2.
* EGFR acts indirectly on NCK1/NCK2/101051752 [NCK1].
* NCK1/NCK2/101051752 [NCK1] activates PAK1 group (PAK1, PAK2, PAK3, PAK4, PAK7, PAK6).
* PAK1 group acts indirectly on MAP2K4/MAP2K7.
* MAP2K4/MAP2K7 activates MAPK9/MAPK8/MAPK10 by phosphorylation.
* MAPK9/MAPK8/MAPK10 activates JUN and ELK1 by phosphorylation.
* TGFA activates EGFR.
* AREG activates EGFR.
* BTC activates EGFR and ERBB4.
* ERBB4 activates SHC1 group by phosphorylation.
* ERBB4 activates GRB2 and PIK3CB group.
* ERBB4 activates STAT5B/101049987 [STAT5A] by phosphorylation.
* HBEGF activates EGFR and ERBB4.
* EREG activates EGFR and ERBB4.
* ERBB2 activates SHC1 group by phosphorylation.
* ERBB2 activates GRB2.
* NRG1 activates ERBB3 and ERBB4.
* ERBB3 activates PIK3CB group.
* NRG2 activates ERBB3 and ERBB4.
* The complex of ERBB3 + ERBB2 activates SHC1 group by phosphorylation.
* The complex of ERBB3 + ERBB2 activates GRB2.
* NRG3 activates ERBB4.
* NRG4 activates ERBB4.
* The complex of ERBB4 + ERBB2 activates SHC1 group by phosphorylation.
* The complex of ERBB4 + ERBB2 activates GRB2 and PIK3CB group.

Genes:
* PIK3CB (101027982): phosphatidylinositol 4,5-bisphosphate 3-kinase catalytic subunit beta isoform isoform X1 [K00922; EC 2.7.1.153]
* PIK3CA (101029768): phosphatidylinositol 4,5-bisphosphate 3-kinase catalytic subunit alpha isoform [K00922; EC 2.7.1.153]
* PIK3CD (101052779): phosphatidylinositol 4,5-bisphosphate 3-kinase catalytic subunit delta isoform isoform X1 [K00922; EC 2.7.1.153]
* PLCG1 (101046976): LOW QUALITY PROTEIN: 1-phosphatidylinositol 4,5-bisphosphate phosphodiesterase gamma-1 [K01116; EC 3.1.4.11]
* BAD (101049631): bcl2-associated agonist of cell death [K02158]
* PIK3R1 (101032496): phosphatidylinositol 3-kinase regulatory subunit alpha isoform X1 [K02649]
* PIK3R2 (101033359): phosphatidylinositol 3-kinase regulatory subunit beta [K02649]
* PIK3R3 (101050592): phosphatidylinositol 3-kinase regulatory subunit gamma isoform X1 [K02649]
* PRKCA (101046010): protein kinase C alpha type isoform X1 [K02677; EC 2.7.11.13]
* HRAS (101047663): GTPase HRas isoform X2 [K02833]
* GSK3B (101051107): glycogen synthase kinase-3 beta isoform X2 [K03083; EC 2.7.11.26]
* SOS1 (101036943): son of sevenless homolog 1 [K03099]
* SOS2 (101046427): son of sevenless homolog 2 [K03099]
* EGF (101052478): pro-epidermal growth factor [K04357]
* EGFR (101047461): epidermal growth factor receptor [K04361; EC 2.7.10.1]
* GRB2 (101038666): growth factor receptor-bound protein 2 [K04364]
* BRAF (101052142): serine/threonine-protein kinase B-raf isoform X2 [K04365; EC 2.7.11.1]
* RAF1 (101054052): RAF proto-oncogene serine/threonine-protein kinase isoform X2 [K04366; EC 2.7.11.1]
* MAP2K1 (101040361): dual specificity mitogen-activated protein kinase kinase 1 [K04368; EC 2.7.12.2]
* MAP2K2 (101036151): dual specificity mitogen-activated protein kinase kinase 2 [K04369; EC 2.7.12.2]
* MAPK3 (101038546): mitogen-activated protein kinase 3 [K04371; EC 2.7.11.24]
* MAPK1 (101043202): mitogen-activated protein kinase 1 [K04371; EC 2.7.11.24]
* ELK1 (101045005): ETS domain-containing protein Elk-1 [K04375]
* MYC (101047066): myc proto-oncogene protein isoform X2 [K04377]
* PAK1 (101042666): serine/threonine-protein kinase PAK 1 isoform X1 [K04409; EC 2.7.11.1]
* PAK2 (101035351): serine/threonine-protein kinase PAK 2 [K04410; EC 2.7.11.1]
* MAP2K4 (101037589): dual specificity mitogen-activated protein kinase kinase 4 [K04430; EC 2.7.12.2]
* MAP2K7 (101047840): dual specificity mitogen-activated protein kinase kinase 7 isoform X1 [K04431; EC 2.7.12.2]
* CRK (101029260): adapter molecule crk [K04438]
* CRKL (101051048): crk-like protein [K04438]
* MAPK9 (101027742): mitogen-activated protein kinase 9 isoform X4 [K04440; EC 2.7.11.24]
* MAPK8 (101039160): mitogen-activated protein kinase 8 isoform X1 [K04440; EC 2.7.11.24]
* MAPK10 (101048066): mitogen-activated protein kinase 10 isoform X1 [K04440; EC 2.7.11.24]
* JUN (101043809): transcription factor AP-1 [K04448]
* AKT1 (101034861): RAC-alpha serine/threonine-protein kinase [K04456; EC 2.7.11.1]
* AKT2 (101040766): RAC-beta serine/threonine-protein kinase isoform X1 [K04456; EC 2.7.11.1]
* AKT3 (101045714): RAC-gamma serine/threonine-protein kinase isoform X1 [K04456; EC 2.7.11.1]
* CAMK2G (101031635): calcium/calmodulin-dependent protein kinase type II subunit gamma [K04515; EC 2.7.11.17]
* CAMK2D (101038342): calcium/calmodulin-dependent protein kinase type II subunit delta isoform X10 [K04515; EC 2.7.11.17]
* CAMK2A (101041452): calcium/calmodulin-dependent protein kinase type II subunit alpha isoform X1 [K04515; EC 2.7.11.17]
* 101041781: LOW QUALITY PROTEIN: calcium/calmodulin-dependent protein kinase type II delta chain-like [K04515; EC 2.7.11.17]
* CAMK2B (101052251): calcium/calmodulin-dependent protein kinase type II subunit beta [K04515; EC 2.7.11.17]
* RPS6KB2 (101033758): ribosomal protein S6 kinase beta-2 isoform X1 [K04688; EC 2.7.11.1]
* RPS6KB1 (101038541): ribosomal protein S6 kinase beta-1 isoform X1 [K04688; EC 2.7.11.1]
* CBL (101053489): LOW QUALITY PROTEIN: E3 ubiquitin-protein ligase CBL [K04707; EC 2.3.2.27]
* ERBB2 (101043415): receptor tyrosine-protein kinase erbB-2 isoform X2 [K05083; EC 2.7.10.1]
* ERBB3 (101030064): receptor tyrosine-protein kinase erbB-3 [K05084; EC 2.7.10.1]
* ERBB4 (101049355): receptor tyrosine-protein kinase erbB-4 [K05085; EC 2.7.10.1]
* NRG1 (101049107): pro-neuregulin-1, membrane-bound isoform isoform X2 [K05455]
* NRG2 (101034338): pro-neuregulin-2, membrane-bound isoform [K05456]
* NRG3 (101037689): pro-neuregulin-3, membrane-bound isoform [K05457]
* NRG4 (101054048): pro-neuregulin-4, membrane-bound isoform [K05458]
* SRC (101051959): proto-oncogene tyrosine-protein kinase Src isoform X1 [K05704; EC 2.7.10.2]
* PTK2 (101052217): focal adhesion kinase 1 [K05725; EC 2.7.10.2]
* PAK3 (101030350): serine/threonine-protein kinase PAK 3 isoform X1 [K05733; EC 2.7.11.1]
* PAK4 (101030928): serine/threonine-protein kinase PAK 4 [K05734; EC 2.7.11.1]
* PAK6 (101053141): serine/threonine-protein kinase PAK 6 isoform X1 [K05735; EC 2.7.11.1]
* PAK7 (101045496): serine/threonine-protein kinase PAK 7 [K05736; EC 2.7.11.1]
* PLCG2 (101030999): 1-phosphatidylinositol 4,5-bisphosphate phosphodiesterase gamma-2 [K05859; EC 3.1.4.11]
* SHC1 (101038895): SHC-transforming protein 1 [K06279]
* 101047748: SHC-transforming protein 1 [K06279]
* ABL1 (101046557): tyrosine-protein kinase ABL1 isoform X1 [K06619; EC 2.7.10.2]
* CDKN1B (101030975): cyclin-dependent kinase inhibitor 1B [K06624]
* CDKN1A (101041919): cyclin-dependent kinase inhibitor 1 isoform X2 [K06625]
* MTOR (101047083): serine/threonine-protein kinase mTOR [K07203; EC 2.7.11.1]
* EIF4EBP1 (101029508): eukaryotic translation initiation factor 4E-binding protein 1 [K07205]
* 101030055: eukaryotic translation initiation factor 4E binding protein 1 [K07205]
* NCK1 (101048338): NCK adaptor protein 1 [K07365]
* 101051752: NCK adaptor protein 1 [K07365]
* KRAS (101047035): GTPase KRas isoform X1 [K07827]
* NRAS (101036877): GTPase NRas [K07828]
* HBEGF (101029484): proheparin-binding EGF-like growth factor [K08523]
* TGFA (101045311): protransforming growth factor alpha isoform X1 [K08774]
* ARAF (101043605): serine/threonine-protein kinase A-Raf [K08845; EC 2.7.11.1]
* ABL2 (101048073): Abelson tyrosine-protein kinase 2 isoform X3 [K08887; EC 2.7.10.2]
* GAB1 (101040995): GRB2-associated-binding protein 1 isoform X4 [K09593]
* AREG (101051947): amphiregulin [K09782]
* BTC (101052587): probetacellulin isoform X1 [K09783]
* EREG (101049173): proepiregulin [K09784]
* 101049987: signal transducer and activator of transcription 5A [K11223]
* STAT5B (101043203): signal transducer and activator of transcription 5B isoform X1 [K11224]
* SHC2 (101048523): SHC-transforming protein 2 [K17447]
* SHC3 (101028764): SHC-transforming protein 3 [K17448]
* SHC4 (101032627): SHC-transforming protein 4 [K17449]
* PRKCB (101039384): protein kinase C beta type isoform X1 [K19662; EC 2.7.11.13]
* PRKCG (101032613): protein kinase C gamma type [K19663; EC 2.7.11.13]
* NCK2 (101049638): NCK adaptor protein 2 [K19862]
* CBLB (101035841): E3 ubiquitin-protein ligase CBL-B isoform X1 [K22517; EC 2.3.2.27]

The pathway described above: ErbB signaling pathway - Saimiri boliviensis boliviensis (Bolivian squirrel monkey)
KEGG pathway sbq04012
Class: Environmental Information Processing > Signal transduction
